Threonine biosynthesis in Dermacoccus nishinomiyaensis M25

Genome GCF_000725405.1 (Actinomycetota); 2 of 3 orthologous groups present.

- ThrB, Homoserine kinase (COG0083; EC 2.7.1.39): HX89_RS04565 (WP_038570532.1, 297 aa)
  L-homoserine + ATP = O-phospho-L-homoserine + ADP + H(+)
- ThrC, Threonine synthase (COG0498; EC 4.2.3.1): HX89_RS04560 (WP_038567355.1, 367 aa)
  O-phospho-L-homoserine + H2O = L-threonine + phosphate
Not found in this genome: SrkA (COG2334)
